# Sesquiterpenoid and triterpenoid biosynthesis - Penicillium digitatum
KEGG pathway pdp00909
Organism: Penicillium digitatum (Eukaryotes > Fungi > Ascomycetes > Eurotiomycetes)
Derived from the reference map by orthology, which does not show that the pathway is active here.
Class: Metabolism > Metabolism of terpenoids and polyketides

## Reactions
trans,trans-Farnesyl diphosphate => Presqualene diphosphate. 2 trans,trans-Farnesyl diphosphate <=> Diphosphate + Presqualene diphosphate (R00702, EC 2.5.1.21). Catalysed by farnesyl-diphosphate farnesyltransferase: PDIP_55100.
Presqualene diphosphate => Squalene. Presqualene diphosphate + NADPH + H+ <=> Diphosphate + Squalene + NADP+ (R02872, EC 2.5.1.21). Catalysed by farnesyl-diphosphate farnesyltransferase: PDIP_55100.
Squalene => (S)-2,3-Epoxysqualene. Squalene + Oxygen + [Reduced NADPH---hemoprotein reductase] <=> (S)-2,3-Epoxysqualene + [Oxidized NADPH---hemoprotein reductase] + H2O (R02874, EC 1.14.14.17). Catalysed by squalene monooxygenase: PDIP_52510.
trans,trans-Farnesyl diphosphate => Aristolochene. trans,trans-Farnesyl diphosphate <=> Aristolochene + Diphosphate (R02307, EC 4.2.3.9). Catalysed by aristolochene synthase: PDIP_86810.
